XMP biosynthesis via de novo pathway in Lactococcus hircilactis

Class: Purine metabolism. Proteins placed by automatic annotation (unreviewed entries).

Sub-pathway: XMP from IMP
Step 1 of 1: IMP dehydrogenase (EC 1.1.1.205). Genes: guaB (GHI93_06010, A0A7X1Z7X8)
  IMP + NAD(+) + H2O = XMP + NADH + H(+) [RHEA:11708]
